Organism: Centipeda flueggei ATCC 43531. Proteins placed by automatic annotation (unreviewed entries).

Sub-pathway: ADP-L-glycero-beta-D-manno-heptose from D-glycero-beta-D-manno-heptose 7-phosphate
Step 4 of 4: ADP-glyceromanno-heptose 6-epimerase (EC 5.1.3.20). Genes: rfaD (HMPREF0908_0256, C4V162)
  ADP-D-glycero-beta-D-manno-heptose = ADP-L-glycero-beta-D-manno-heptose [RHEA:17577]

Pathway: ADP-L-glycero-beta-D-manno-heptose biosynthesis (nucleotide-sugar biosynthesis) in Centipeda flueggei ATCC 43531.
